Target: A6IQP0
Organism: Rattus norvegicus (translated from human by orthology)
Evidence: text mining, prediction, high-throughput screens or automatic expansion of pathway diagrams; not curated as such by hand
Identifier: A6IQP0

Text-mined or predicted regulation:
- Transcription factors without a cited paper, each regulates transcription of A6IQP0: A0A8I5ZMQ8, Fos, Foxa1, Gata2, Hnf4a, Tal1, Tfap2c, Tp53 [PAZAR, DoRothEA confidence D]; A6K0R2, Nfe2l1 [ReMap, DoRothEA confidence D]